MapMan bin: Protein biosynthesis > mRNA quality control > NMD Nonsense-Mediated Decay > SMG1C protein kinase complex > component SMG9
Species: Calamus simplicifolius
Database: MapMan bin assignment (PLAZA 5.0)
Identifier: 17.3.2.2.3
Parent bin: Protein biosynthesis > mRNA quality control > NMD Nonsense-Mediated Decay > SMG1C protein kinase complex

Genes assigned to this bin (1):
- CALSI_Maker00033379
